Pathway: Insulin signaling pathway - Eublepharis macularius (Leopard gecko)
KEGG pathway emc04910
Organism: Eublepharis macularius (Leopard gecko) (Eukaryotes > Animals > Reptiles > Squamata)
Genes are placed on KEGG's reference pathway by orthology. The organism may not use every step.
Class: Organismal Systems > Endocrine system

Insulin binding to its receptor results in the tyrosine phosphorylation of insulin receptor substrates (IRS) by the insulin receptor tyrosine kinase (INSR). This allows association of IRSs with the regulatory subunit of phosphoinositide 3-kinase (PI3K). PI3K activates 3-phosphoinositide-dependent protein kinase 1 (PDK1), which activates Akt, a serine kinase. Akt in turn deactivates glycogen synthase kinase 3 (GSK-3), leading to activation of glycogen synthase (GYS) and thus glycogen synthesis. Activation of Akt also results in the translocation of GLUT4 vesicles from their intracellular pool to the plasma membrane, where they allow uptake of glucose into the cell. Akt also leads to mTOR-mediated activation of protein synthesis by eIF4 and p70S6K. The translocation of GLUT4 protein is also elicited through the CAP/Cbl/TC10 pathway, once Cbl is phosphorylated by INSR. Other signal transduction proteins interact with IRS including GRB2. GRB2 is part of the cascade including SOS, RAS, RAF and MEK that leads to activation of mitogen-activated protein kinase (MAPK) and mitogenic responses in the form of gene transcription. SHC is another substrate of INSR. When tyrosine phosphorylated, SHC associates with GRB2 and can thus activate the RAS/MAPK pathway independently of IRS-1.

Interactions and regulation (reference wiring, genes placed by orthology)
- SORBS1 binds FLOT1/FLOT2.
- RAPGEF1 binds CBL/CBLC/CBLB.
- RAPGEF1 activates RHOQ.
- CRKL/CRK/129340736 [CRK] activates RHOQ.
- EXOC7 binds RHOQ.
- EXOC7 acts indirectly on SLC2A4.
- SLC2A4 is linked to D-Glucose (relation type not given).
- TRIP10 binds RHOQ.
- TRIP10 acts indirectly on SLC2A4.
- SOCS1 group (SOCS1, SOCS2, SOCS3, SOCS4, 129340151 [SOCS3]) inhibits 129330829 [INSR] by dephosphorylation.
- 129330829 [INSR] activates SH2B2, CBL/CBLC/CBLB, SHC1 group (SHC1, SHC2, SHC3, SHC4) and IRS1 group (IRS1, IRS2, IRS4, 129340365 [IRS1]) by phosphorylation.
- SH2B2 activates and inhibits CBL/CBLC/CBLB.
- IRS1 group activates GRB2 and PIK3CA group (PIK3CA, PIK3CB, PIK3CD, PIK3R2, PIK3R3, PIK3R1, 129340355 [PIK3CA_B_D]).
- PIK3CA group activates PRKCZ/PRKCI, PDPK1 and the complex of RPTOR + MTOR via Phosphatidylinositol-3,4,5-trisphosphate.
- PRKCZ/PRKCI indirectly activates SLC2A4.
- PRKCZ/PRKCI acts indirectly on SREBF1.
- SREBF1 indirectly activates ACACA/ACACB, FASN, PKLR and HK3 group (HK3, HK1, GCK, 129332165 [HK], 129342029 [HK]).
- PDPK1 activates AKT1/AKT3/AKT2 and RPS6KB2/RPS6KB1 by phosphorylation.
- PDPK1 activates PRKCZ/PRKCI by phosphorylation.
- AKT1/AKT3/AKT2 activates PDE3B and the complex of RPTOR + MTOR by phosphorylation.
- AKT1/AKT3/AKT2 inhibits FOXO1, GSK3B, BAD and TSC2 by phosphorylation.
- AKT1/AKT3/AKT2 acts indirectly on PPP1CA group (PPP1CA, PPP1CB, PPP1CC, PPP1R3D, PPP1R3C, PPP1R3B, PPP1R3E, PPP1R3F, 129341879 [PPP1R3], 129344330 [PPP1R3]) and SLC2A4.
- GSK3B inhibits GYS2/GYS1 by phosphorylation.
- GYS2/GYS1 activates Starch.
- FOXO1 dissociates from PPARGC1A.
- FOXO1 induces expression of G6PC2 group (G6PC2, G6PC3, 129338511 [G6PC], 129340646 [G6PC]), 129334284 [FBP]/129335202 [FBP] and PCK1/PCK2.
- PPP1CA group inhibits PHKG2 group (PHKG2, PHKG1, CALM1, CALM2, CALM3, CALML6, CALML4, PHKA2, PHKA1, PHKB, 129334948 [CALM], 129335564 [CALM], 129335565 [CALM], 129338701 [CALM]) by dephosphorylation.
- PPP1CA group activates GYS2/GYS1 by dephosphorylation.
- PHKG2 group activates PYGL/PYGB/PYGM by phosphorylation.
- PYGL/PYGB/PYGM inhibits Starch.
- PDE3B inhibits 3',5'-Cyclic AMP.
- 3',5'-Cyclic AMP activates PRKACB group (PRKACB, PRKAR2A, PRKAR1A, PRKAR2B, PRKAR1B, 129327293 [PKA]).
- PRKACB group activates LIPE by phosphorylation.
- The complex of RPTOR + MTOR activates RPS6KB2/RPS6KB1 by phosphorylation.
- The complex of RPTOR + MTOR inhibits EIF4EBP1 by phosphorylation.
- EIF4EBP1 inhibits EIF4E1B/EIF4E2/EIF4E.
- RPS6KB2/RPS6KB1 activates RPS6.
- GRB2 activates SOS2/SOS1.
- SOS2/SOS1 activates HRAS group (HRAS, KRAS, NRAS, 129338629 [KRAS]).
- HRAS group activates BRAF/RAF1/ARAF.
- BRAF/RAF1/ARAF activates MAP2K1/MAP2K2 by phosphorylation.
- MAP2K1/MAP2K2 activates MAPK3/MAPK1 by phosphorylation.
- MAPK3/MAPK1 activates MKNK1/MKNK2 and ELK1 by phosphorylation.
- MKNK1/MKNK2 activates EIF4E1B/EIF4E2/EIF4E by phosphorylation.
- SHC1 group activates GRB2.
- PTPN1 inhibits 129330829 [INSR] and IRS1 group by dephosphorylation.
- INPPL1 inhibits Phosphatidylinositol-3,4,5-trisphosphate.
- INPP5A inhibits Phosphatidylinositol-3,4,5-trisphosphate.
- PRKAA2 group (PRKAA2, PRKAA1, PRKAB1, PRKAG3, PRKAG1, PRKAG2, 129330974 [PRKAB]) inhibits ACACA/ACACB by phosphorylation.
- INS activates 129330829 [INSR].
- MAPK9/MAPK8/MAPK10 inhibits IRS1 group by phosphorylation.
- IKBKB inhibits IRS1 group by phosphorylation.
- PTPRF inhibits 129330829 [INSR] and IRS1 group by dephosphorylation.
- PTPRF acts indirectly on SHC1 group.
- The complex of TSC2 + TSC1 inhibits RHEB.
- RHEB activates the complex of RPTOR + MTOR.

Genes
- PYGL (129323490): glycogen phosphorylase, liver form [K00688; EC 2.4.1.1]
- SOCS4 (129323632): suppressor of cytokine signaling 4 [K04697]
- RPS6KB2 (129323741): ribosomal protein S6 kinase beta-2 [K04688; EC 2.7.11.1]
- PPP1CA (129323844): serine/threonine-protein phosphatase PP1-alpha catalytic subunit [K06269; EC 3.1.3.16]
- PRKAG3 (129323970): 5'-AMP-activated protein kinase subunit gamma-3 [K07200]
- AKT1 (129323978): RAC-alpha serine/threonine-protein kinase [K04456; EC 2.7.11.1]
- CALM1 (129324040): calmodulin-1 [K02183]
- PDE3B (129324274): cGMP-inhibited 3',5'-cyclic phosphodiesterase 3B isoform X1 [K13296; EC 3.1.4.17]
- HRAS (129324311): GTPase HRas [K02833]
- SOS2 (129324492): son of sevenless homolog 2 [K03099]
- INS (129324677): insulin [K04526]
- G6PC2 (129324784): glucose-6-phosphatase 2 [K01084; EC 3.1.3.9]
- PHKA2 (129325497): phosphorylase b kinase regulatory subunit alpha, liver isoform isoform X1 [K07190]
- CBLB (129325718): E3 ubiquitin-protein ligase CBL-B [K22517; EC 2.3.2.27]
- INPPL1 (129325733): phosphatidylinositol 3,4,5-trisphosphate 5-phosphatase 2 [K15909; EC 3.1.3.86]
- IRS2 (129325940): insulin receptor substrate 2 [K07187]
- 129327293: cAMP-dependent protein kinase catalytic subunit alpha [K04345; EC 2.7.11.11]
- FASN (129327360): fatty acid synthase [K00665; EC 2.3.1.85]
- EXOC7 (129327361): exocyst complex component 7 isoform X1 [K07195]
- EIF4E1B (129327613): LOW QUALITY PROTEIN: eukaryotic translation initiation factor 4E type 1B [K03259]
- HK3 (129327614): hexokinase-3 [K00844; EC 2.7.1.1]
- RPTOR (129328073): regulatory-associated protein of mTOR isoform X1 [K07204]
- PRKAG1 (129328087): 5'-AMP-activated protein kinase subunit gamma-1 isoform X1 [K07200]
- RAF1 (129328096): RAF proto-oncogene serine/threonine-protein kinase isoform X1 [K04366; EC 2.7.11.1]
- MAPK9 (129328129): mitogen-activated protein kinase 9 [K04440; EC 2.7.11.24]
- PRKAR2A (129328134): cAMP-dependent protein kinase type II-alpha regulatory subunit [K04739]
- GRB2 (129328224): growth factor receptor-bound protein 2 [K04364]
- SOCS3 (129328279): suppressor of cytokine signaling 3 [K04696]
- PRKAR1A (129328335): cAMP-dependent protein kinase type I-alpha regulatory subunit [K04739]
- FLOT1 (129328617): flotillin-1 isoform X1 [K07192]
- PPP1CB (129329374): serine/threonine-protein phosphatase PP1-beta catalytic subunit [K06269; EC 3.1.3.16]
- AKT3 (129329530): RAC-gamma serine/threonine-protein kinase [K04456; EC 2.7.11.1]
- PPP1R3D (129329651): protein phosphatase 1 regulatory subunit 3D [K07189]
- PTPRF (129329844): receptor-type tyrosine-protein phosphatase F isoform X1 [K05695; EC 3.1.3.48]
- SHC2 (129329904): SHC-transforming protein 2 [K17447]
- PRKACB (129329909): cAMP-dependent protein kinase catalytic subunit beta isoform X1 [K04345; EC 2.7.11.11]
- PIK3R2 (129329994): phosphatidylinositol 3-kinase regulatory subunit beta isoform X1 [K02649]
- NRAS (129330049): GTPase NRas [K07828]
- MAP2K2 (129330130): dual specificity mitogen-activated protein kinase kinase 2 [K04369; EC 2.7.12.2]
- PTPN1 (129330251): tyrosine-protein phosphatase non-receptor type 1 [K05696; EC 3.1.3.48]
- 129330829: insulin receptor-like isoform X1 [K04527; EC 2.7.10.1]
- MKNK1 (129330866): MAP kinase-interacting serine/threonine-protein kinase 1 [K04372; EC 2.7.11.1]
- 129330974: 5'-AMP-activated protein kinase, regulatory beta subunit [K07199]
- PIK3R3 (129331257): phosphatidylinositol 3-kinase regulatory subunit gamma [K02649]
- MKNK2 (129331316): MAP kinase-interacting serine/threonine-protein kinase 2 [K04372; EC 2.7.11.1]
- PCK1 (129331412): phosphoenolpyruvate carboxykinase, cytosolic [GTP] [K01596; EC 4.1.1.32]
- PRKAA2 (129331417): 5'-AMP-activated protein kinase catalytic subunit alpha-2 isoform X1 [K07198; EC 2.7.11.31]
- PIK3CA (129331860): phosphatidylinositol 4,5-bisphosphate 3-kinase catalytic subunit alpha isoform isoform X1 [K00922; EC 2.7.1.153]
- MAPK8 (129331890): mitogen-activated protein kinase 8 isoform X1 [K04440; EC 2.7.11.24]
- IRS1 (129332056): insulin receptor substrate 1 [K16172]
- HK1 (129332164): hexokinase-1 [K00844; EC 2.7.1.1]
- 129332165: hexokinase HKDC1 [K00844; EC 2.7.1.1]
- PIK3CB (129332202): phosphatidylinositol 4,5-bisphosphate 3-kinase catalytic subunit beta isoform isoform X1 [K00922; EC 2.7.1.153]
- INPP5A (129332305): inositol polyphosphate-5-phosphatase A [K01106; EC 3.1.3.56]
- PRKCI (129332345): protein kinase C iota type [K06069; EC 2.7.11.13]
- RHOQ (129332743): rho-related GTP-binding protein RhoQ [K07194]
- SORBS1 (129332821): sorbin and SH3 domain-containing protein 1 isoform X1 [K06086]
- PPP1R3C (129332835): protein phosphatase 1 regulatory subunit 3C [K07189]
- CALM2 (129332838): calmodulin-2 [K02183]
- EIF4E2 (129332870): eukaryotic translation initiation factor 4E type 2 isoform X1 [K03259]
- SOS1 (129333455): son of sevenless homolog 1 [K03099]
- PYGB (129333610): glycogen phosphorylase, brain form [K00688; EC 2.4.1.1]
- PIK3R1 (129334239): phosphatidylinositol 3-kinase regulatory subunit alpha isoform X1 [K02649]
- 129334284: fructose-1,6-bisphosphatase 1-like [K03841; EC 3.1.3.11]
- PPP1R3B (129334287): protein phosphatase 1 regulatory subunit 3B isoform X1 [K07189]
- PRKAA1 (129334389): 5'-AMP-activated protein kinase catalytic subunit alpha-1 [K07198; EC 2.7.11.31]
- RPS6 (129334423): 40S ribosomal protein S6 [K02991]
- 129334948: calmodulin-A-like [K02183]
- 129335202: fructose-1,6-bisphosphatase isozyme 2 [K03841; EC 3.1.3.11]
- SHC3 (129335216): SHC-transforming protein 3 [K17448]
- 129335564: uncharacterized protein LOC129335564 [K02183]
- 129335565: calmodulin, flagellar-like [K02183]
- SOCS2 (129335717): suppressor of cytokine signaling 2 [K04695]
- GYS2 (129335851): LOW QUALITY PROTEIN: glycogen [starch] synthase, liver [K00693; EC 2.4.1.11]
- KRAS (129336091): GTPase KRas isoform X1 [K07827]
- PRKAR2B (129336230): cAMP-dependent protein kinase type II-beta regulatory subunit [K04739]
- BRAF (129336309): serine/threonine-protein kinase B-raf [K04365; EC 2.7.11.1]
- MAPK10 (129336678): mitogen-activated protein kinase 10 isoform X1 [K04440; EC 2.7.11.24]
- EIF4E (129336999): eukaryotic translation initiation factor 4E [K03259]
- PYGM (129337126): glycogen phosphorylase, muscle form [K00688; EC 2.4.1.1]
- PRKAG2 (129337557): 5'-AMP-activated protein kinase subunit gamma-2 isoform X1 [K07200]
- RHEB (129337580): GTP-binding protein Rheb [K07208]
- MAPK3 (129338355): mitogen-activated protein kinase 3 [K04371; EC 2.7.11.24]
- PCK2 (129338457): phosphoenolpyruvate carboxykinase [GTP], mitochondrial isoform X1 [K01596; EC 4.1.1.32]
- SREBF1 (129338470): sterol regulatory element-binding protein 1 isoform X1 [K07197]
- 129338511: glucose-6-phosphatase catalytic subunit 1-like [K01084; EC 3.1.3.9]
- 129338629: GTPase HRas-like [K07827]
- 129338701: calmodulin-1 [K02183]
- PHKG2 (129338754): phosphorylase b kinase gamma catalytic chain, liver/testis isoform [K00871; EC 2.7.11.19]
- G6PC3 (129338885): glucose-6-phosphatase 3 isoform X1 [K01084; EC 3.1.3.9]
- GYS1 (129338923): glycogen [starch] synthase, muscle [K00693; EC 2.4.1.11]
- PKLR (129339682): pyruvate kinase PKLR isoform X1 [K12406; EC 2.7.1.40]
- SHC1 (129339940): SHC-transforming protein 1 isoform X1 [K06279]
- PPP1R3E (129339991): protein phosphatase 1 regulatory subunit 3E [K07189]
- TSC2 (129340080): tuberin isoform X1 [K07207]
- 129340151: suppressor of cytokine signaling 3-like [K04696]
- SOCS1 (129340247): suppressor of cytokine signaling 1 [K04694]
- 129340355: phosphatidylinositol 4,5-bisphosphate 3-kinase catalytic subunit alpha isoform-like isoform X1 [K00922; EC 2.7.1.153]
- 129340365: insulin receptor substrate 1 [K16172]
- SLC2A4 (129340375): solute carrier family 2, facilitated glucose transporter member 4 isoform X1 [K07191]
- BAD (129340405): bcl2-associated agonist of cell death [K02158]
- 129340646: glucose-6-phosphatase catalytic subunit 1-like [K01084; EC 3.1.3.9]
- PDPK1 (129340664): 3-phosphoinositide-dependent protein kinase 1 isoform X1 [K06276; EC 2.7.11.1]
- PRKAR1B (129340688): cAMP-dependent protein kinase type I-beta regulatory subunit [K04739]
- 129340736: C-crk adapter molecule crk [K04438]
- PHKA1 (129340882): phosphorylase b kinase regulatory subunit alpha, skeletal muscle isoform isoform X1 [K07190]
- MAPK1 (129341079): mitogen-activated protein kinase 1 [K04371; EC 2.7.11.24]
- IRS4 (129341159): insulin receptor substrate 4 [K07187]
- CRKL (129341313): crk-like protein [K04438]
- PPP1CC (129341454): serine/threonine-protein phosphatase PP1-gamma catalytic subunit [K06269; EC 3.1.3.16]
- PRKAB1 (129341507): 5'-AMP-activated protein kinase subunit beta-1 [K07199]
- ACACB (129341574): acetyl-CoA carboxylase 2 isoform X1 [K01946; EC 6.4.1.2, 6.3.4.14, 2.1.3.15]
- FOXO1 (129341615): forkhead box protein O1 [K07201]
- 129341879: protein phosphatase 1 regulatory subunit 3A/B/C/D/E [K07189]
- RAPGEF1 (129341999): rap guanine nucleotide exchange factor 1 [K06277]
- EIF4EBP1 (129342005): eukaryotic translation initiation factor 4E-binding protein 1 [K07205]
- 129342029: hexokinase-2 [K00844; EC 2.7.1.1]
- TSC1 (129342094): hamartin isoform X1 [K07206]
- CBL (129342107): E3 ubiquitin-protein ligase CBL [K04707; EC 2.3.2.27]
- IKBKB (129342159): inhibitor of nuclear factor kappa-B kinase subunit beta [K07209; EC 2.7.11.10]
- GCK (129342642): hexokinase-4 isoform X1 [K12407; EC 2.7.1.2]
- CALM3 (129342822): calmodulin-3 isoform X1 [K02183]
- AKT2 (129342846): RAC-beta serine/threonine-protein kinase [K04456; EC 2.7.11.1]
- CBLC (129343170): E3 ubiquitin-protein ligase CBL-C isoform X1 [K04707; EC 2.3.2.27]
- LIPE (129343552): hormone-sensitive lipase isoform X1 [K07188; EC 3.1.1.79]
- PPARGC1A (129343672): peroxisome proliferator-activated receptor gamma coactivator 1-alpha [K07202]
- PHKB (129343941): phosphorylase b kinase regulatory subunit beta isoform X1 [K07190]
- 129344330: protein phosphatase 1 regulatory subunit 3A/B/C/D/E [K07189]
- MTOR (129344458): serine/threonine-protein kinase mTOR isoform X1 [K07203; EC 2.7.11.1]
- RPS6KB1 (129344466): ribosomal protein S6 kinase beta-1 isoform X1 [K04688; EC 2.7.11.1]
- PRKCZ (129344516): protein kinase C zeta type [K18952; EC 2.7.11.13]
- PHKG1 (129344649): phosphorylase b kinase gamma catalytic chain, skeletal muscle/heart isoform [K00871; EC 2.7.11.19]
- CALML6 (129344686): calmodulin-like protein 6 [K02183]
- CRK (129344785): adapter molecule crk isoform X1 [K04438]
- SH2B2 (129344980): SH2B adapter protein 2 [K07193]
- PIK3CD (129345006): phosphatidylinositol 4,5-bisphosphate 3-kinase catalytic subunit delta isoform [K00922; EC 2.7.1.153]
- ACACA (129345034): acetyl-CoA carboxylase 1 isoform X1 [K11262; EC 6.4.1.2, 6.3.4.14, 2.1.3.15]
- FLOT2 (129345088): flotillin-2 isoform X1 [K07192]
- GSK3B (129345278): glycogen synthase kinase-3 beta isoform X1 [K03083; EC 2.7.11.26]
- SHC4 (129345563): SHC-transforming protein 4 [K17449]
- MAP2K1 (129345582): dual specificity mitogen-activated protein kinase kinase 1 [K04368; EC 2.7.12.2]
- CALML4 (129345633): calmodulin-like protein 4 [K02183]
- TRIP10 (129345980): cdc42-interacting protein 4 isoform X1 [K07196]
- PPP1R3F (129346031): protein phosphatase 1 regulatory subunit 3F [K17453]
- ARAF (129346271): serine/threonine-protein kinase A-Raf [K08845; EC 2.7.11.1]
- ELK1 (129346612): ETS domain-containing protein Elk-1 [K04375]

Compounds on the reference map, across all species
D-Glucose; Starch; 3',5'-Cyclic AMP; Phosphatidylinositol-3,4,5-trisphosphate

Related pathways
- Glycolysis / Gluconeogenesis; Fatty acid biosynthesis; Starch and sucrose metabolism; MAPK signaling pathway; Phosphatidylinositol signaling system; Apoptosis
